A KEGG organism pathway
Organism: Enterobacter mori (Prokaryotes > Bacteria > Enterobacteria > Enterobacter)
The steps and any description are KEGG's general ones. This genome's genes are matched to them by orthology.

Reactions
3-Oxo-OPC8-CoA => OPC6-CoA. OPC6-CoA + Acetyl-CoA <=> CoA + 3-Oxo-OPC8-CoA (R07891, EC 2.3.1.16). Catalysed by acetyl-CoA acyltransferase: fadI (L6Y89_15430), fadA (L6Y89_21275).
3-Oxo-OPC6-CoA => OPC4-CoA. OPC4-CoA + Acetyl-CoA <=> CoA + 3-Oxo-OPC6-CoA (R07895, EC 2.3.1.16). Catalysed by acetyl-CoA acyltransferase: fadI, fadA.
3-Oxo-OPC4-CoA => (+)-7-Isojasmonic acid CoA. (+)-7-Isojasmonic acid CoA + Acetyl-CoA <=> CoA + 3-Oxo-OPC4-CoA (R07899, EC 2.3.1.16). Catalysed by acetyl-CoA acyltransferase: fadI, fadA.
Phosphatidylcholine => (9Z,12Z,15Z)-Octadecatrienoic acid. Phosphatidylcholine + H2O <=> 1-Acyl-sn-glycero-3-phosphocholine + (9Z,12Z,15Z)-Octadecatrienoic acid (R07859, EC 3.1.1.4). Catalysed by phospholipase A1/A2: pldA (L6Y89_00805).
Phosphatidylcholine => (9Z,12Z,15Z)-Octadecatrienoic acid. Phosphatidylcholine + H2O <=> 2-Acyl-sn-glycero-3-phosphocholine + (9Z,12Z,15Z)-Octadecatrienoic acid (R07860, EC 3.1.1.32). Catalysed by phospholipase A1/A2: pldA.

This pathway is alpha-Linolenic acid metabolism - Enterobacter mori.
KEGG pathway emor00592
Class: Metabolism > Lipid metabolism
